Receptor Mediated Mitophagy

Organism: Drosophila melanogaster
Source: Reactome R-DME-8934903; GO: macroautophagy (GO:0016236)

Inferred computationally, by protein orthology, from the curated human pathway; names of forms and residue numbers follow that pathway's proteins.

Parent pathway: Mitophagy

Evidence (PubMed): 24671035, 22267086, 20010802, 23603281, 18623629, 18454133, 25840011

Steps in order:

(1) p-S13-FUNDC1 is dephosphorylated by PGAM5
Inputs: phospho-Fundc1 (CG5676) {O-phospho-L-serine at 13}
Outputs: FUNDC1 (CG5676)
Compartment: mitochondrial outer membrane
Enzyme or catalyst: Pgam5, protein serine/threonine phosphatase activity (EC 3.1.3.16)
Evidence (PubMed): 24746696
Next: step 4, step 2

(2) FUNDC1 is phosphorylated by CK2
Inputs: ATP [cytosol] + FUNDC1 (CG5676) [mitochondrial outer membrane]
Outputs: phospho-Fundc1 (CG5676) {O-phospho-L-serine at 13} [mitochondrial outer membrane] + ADP [cytosol]
Enzyme or catalyst: Casein kinase II [cytosol], protein serine/threonine kinase activity (EC 2.7.11.-)
Where:
  Casein kinase II = complex of 2 CSNK2(A1:A1/A1:A2/A2:A2), 2 CkIIbeta
  CSNK2(A1:A1/A1:A2/A2:A2) = any of CSNK2A1 dimer, CSNK2A2 dimer, CSNK2A1:CSNK2A2
  CSNK2A1 dimer = complex of 2 CSNK2A1 (CkIIalpha)
  CSNK2A2 dimer = complex of 2 CSNK2A2 (CkIIalpha)
  CSNK2A1:CSNK2A2 = complex of CSNK2A2 (CkIIalpha), CSNK2A1 (CkIIalpha)
Evidence (PubMed): 24746696
Next: step 1

(3) ULK1 Translocates to the mitochondria
Inputs: ULK1 (Atg1) [cytosol]
Outputs: ULK1 (Atg1) [mitochondrial outer membrane]
Evidence (PubMed): 24671035
Next: step 4

(4) FUNDC1 is phosphorylated by ULK1 at Ser17
Inputs: ATP [cytosol] + FUNDC1 (CG5676) [mitochondrial outer membrane]
Outputs: phospho-Fundc1 (CG5676) {O-phospho-L-serine at 17} [mitochondrial outer membrane] + ADP [cytosol]
Enzyme or catalyst: ULK1 (Atg1) [mitochondrial outer membrane], protein serine/threonine kinase activity (EC 2.7.11.-)
Evidence (PubMed): 24671035

Genes (5): Atg1, CG5676, CkIIalpha, CkIIbeta, Pgam5